AGORA2 Actinomyces graevenitzii C83: Arginine and proline metabolism
Organism: Actinomyces graevenitzii C83
10 reactions and 6 genes.

1. Arginine deiminase (ARGDA), EC 3.5.3.6
   L-arginine + H2O → L-citrulline + Ammonium  (cytosol)
   Genes: g.26676.CDS.1045 or g.26676.CDS.1045

2. Carbamate kinase (CBMKr), EC 2.7.2.2
   ATP + CO2 + Ammonium ⇌ ADP + Carbamoyl phosphate + 2 H+  (cytosol)
   Genes: g.26676.CDS.1403

3. N-acetylornithine carbamoyltransferase (ACOCT), EC 2.1.3.9
   N(2)-acetyl-L-ornithine + Carbamoyl phosphate → N-Acetyl-L-citrulline + phosphate  (cytosol)
   Genes: 435830.3.peg.1640

4. L-Erythro-4-Hydroxyglutamate:2-Oxoglutarate Aminotransferase (EHGLAT), EC 2.6.1.1
   2-Oxoglutarate + erythro-4-hydroxy-L-glutamate(1-) → 4-hydroxy-2-oxoglutarate(2-) + L-glutamate  (cytosol)
   Genes: g.26676.CDS.273

5. gamma-glutamyl-gamma aminobutyric acid dehydrogenase (GGGABADr), EC 1.2.1.-
   gamma-glutamyl-gamma-butyraldehyde + H2O + NADP+ ⇌ gamma-glutamyl-gamma aminobutyric acid + 2 H+ + NADPH  (cytosol)
   Genes: g.26676.CDS.1355

6. Gamma-glutamyl-gamma aminobutyric acid dehydrogenase, NAD (GGGABARr), EC 1.2.1.-
   gamma-glutamyl-gamma-butyraldehyde + H2O + NAD+ ⇌ gamma-glutamyl-gamma aminobutyric acid + 2 H+ + NADH  (cytosol)
   Genes: g.26676.CDS.1355

7. methylthioadenosine nucleosidase (MTAN), EC 3.2.2.16
   5-Methylthioadenosine + H2O → 5-Methylthio-D-ribose + Adenine  (cytosol)
   Genes: g.26676.CDS.1545 and g.26676.CDS.1545

8. Succinylarginine dihydrolase (SADH), EC 2.6.1.69
   2 H2O + 2 H+ + N2-Succinyl-L-arginine → CO2 + 2 Ammonium + N2-Succinyl-L-ornithine  (cytosol)
   Genes: g.26676.CDS.1045

9. N-succinyl-L-citrulline desuccinylase (spontaneous) (SUCCITRDSs)
   H2O + N-succinyl-L-citrulline → L-citrulline + H+ + Succinate  (cytosol)

10. putative succinylornthine synthesis (hypothetical reaction) (HYPSUCORNS)
   Ornithine + Succinate → H2O + N2-Succinyl-L-ornithine  (cytosol)

Genes: 435830.3.peg.1640, g.26676.CDS.1045, g.26676.CDS.1403, g.26676.CDS.273, g.26676.CDS.1355, g.26676.CDS.1545